Lipoprotein biosynthesis (diacylglyceryl transfer) in Prosthecodimorpha hirschii

Class: Protein modification. Proteins placed by automatic annotation (unreviewed entries).

Member: phosphatidylglycerol--prolipoprotein diacylglyceryl transferase (EC 2.5.1.145). Genes: lgt (ABB55_21245, A0A0P6VT55)
  L-cysteinyl-[prolipoprotein] + a 1,2-diacyl-sn-glycero-3-phospho-(1'-sn-glycerol) = an S-1,2-diacyl-sn-glyceryl-L-cysteinyl-[prolipoprotein] + sn-glycerol 1-phosphate + H(+) [RHEA:56712]
